MCFD2
Organism: Homo sapiens

Predicted complexes listed under this subunit:
EDDM3A, MCFD2 [hu.MAP3]
MCFD2, R3HDML [hu.MAP3]
EDDM3A, MCFD2, ADI1 [hu.MAP3]